Pathway: Arginine biosynthesis - Streptococcus nidrosiense
KEGG pathway snid00220
Organism: Streptococcus nidrosiense (Prokaryotes > Bacteria > Bacilli > Streptococcus)
Genes are placed on KEGG's reference pathway by orthology. The organism may not use every step.
Only part of this genome's gene assignments is listed here.
Class: Metabolism > Amino acid metabolism

Reactions
* Ammonia => L-Glutamine. ATP + L-Glutamate + Ammonia <=> ADP + Orthophosphate + L-Glutamine (R00253, EC 6.3.1.2). Catalysed by glutamine synthetase: glnA (AAFQ93_03745).
* L-Glutamine => Carbamoyl phosphate. 2 ATP + L-Glutamine + HCO3- + H2O <=> 2 ADP + Orthophosphate + L-Glutamate + Carbamoyl phosphate (R00575, EC 6.3.5.5). Catalysed by carbamoyl-phosphate synthase large subunit: carB (AAFQ93_08305).
* Carbamoyl phosphate => L-Citrulline. Carbamoyl phosphate + L-Ornithine <=> Orthophosphate + L-Citrulline (R01398, EC 2.1.3.3). Catalysed by ornithine carbamoyltransferase: argF (AAFQ93_04135).
* L-Glutamate <=> Ammonia. L-Glutamate + NADP+ + H2O <=> 2-Oxoglutarate + Ammonia + NADPH + H+ (R00248, EC 1.4.1.4). Catalysed by glutamate dehydrogenase (NADP+): gdhA (AAFQ93_05650).
* L-Arginine <=> L-Citrulline. L-Arginine + H2O <=> L-Citrulline + Ammonia (R00552, EC 3.5.3.6). Catalysed by arginine deiminase: arcA (AAFQ93_04140).
* L-Glutamine => Ammonia. L-Glutamine + H2O <=> L-Glutamate + Ammonia (R00256, EC 6.3.5.5). Catalysed by carbamoyl-phosphate synthase large subunit: carB.
* 2-Oxoglutarate => L-Glutamate. L-Alanine + 2-Oxoglutarate <=> Pyruvate + L-Glutamate (R00258, EC 2.6.1.2). Catalysed by alanine-synthesizing transaminase: AAFQ93_00655.
